# D-Amino acid metabolism - Pedobacter endophyticus
KEGG pathway pex00470
Organism: Pedobacter endophyticus (Prokaryotes > Bacteria > Bacteroidota > Pedobacter)
The steps and any description are KEGG's general ones. This genome's genes are matched to them by orthology.
Class: Metabolism > Metabolism of other amino acids

## Reactions
  L-Alanine <=> D-Alanine (R00401, EC 5.1.1.1). Catalysed by Alr-MurF fusion protein: IZT61_20830.
  D-Alanine => D-Alanyl-D-alanine. ATP + 2 D-Alanine <=> ADP + Orthophosphate + D-Alanyl-D-alanine (R01150, EC 6.3.2.4). Catalysed by D-alanine-D-alanine ligase: IZT61_00625.
  D-Glutamate => UDP-N-acetylmuramoyl-L-alanyl-D-glutamate. ATP + UDP-N-acetylmuramoyl-L-alanine + D-Glutamate <=> ADP + Orthophosphate + UDP-N-acetylmuramoyl-L-alanyl-D-glutamate (R02783, EC 6.3.2.9). Catalysed by UDP-N-acetylmuramoylalanine--D-glutamate ligase: murD (IZT61_07635).
  N-Acetyl-D-glutamate <=> N-Acetyl-L-glutamate (R13097, EC 5.1.1.25). Catalysed by L-Ala-D/L-Glu epimerase / N-acetyl-D-glutamate racemase: IZT61_11600, IZT61_05065.
  L-Glutamate <=> D-Glutamate (R00260, EC 5.1.1.3). Catalysed by glutamate racemase: murI (IZT61_19705).
  LL-2,6-Diaminoheptanedioate <=> meso-2,6-Diaminoheptanedioate (R02735, EC 5.1.1.7). Catalysed by diaminopimelate epimerase: IZT61_11140.
  meso-2,6-Diaminoheptanedioate => L-Lysine. meso-2,6-Diaminoheptanedioate <=> L-Lysine + CO2 (R00451, EC 4.1.1.20). Catalysed by diaminopimelate decarboxylase: lysA (IZT61_01560).
